# Glycerophospholipid metabolism - Fervidobacterium nodosum
KEGG pathway fno00564
Organism: Fervidobacterium nodosum (Prokaryotes > Bacteria > Thermotogota > Fervidobacterium)
Genes are placed on KEGG's reference pathway by orthology. The organism may not use every step.
Class: Metabolism > Lipid metabolism

[Reactions]
- Phosphatidate => CDP-diacylglycerol. CTP + Phosphatidate <=> Diphosphate + CDP-diacylglycerol (R01799, EC 2.7.7.41). Catalysed by phosphatidate cytidylyltransferase: Fnod_1500.
- 1,2-Diacyl-sn-glycerol => Phosphatidate. ATP + 1,2-Diacyl-sn-glycerol <=> ADP + Phosphatidate (R02240, EC 2.7.1.107). Catalysed by diacylglycerol kinase (ATP): Fnod_0045.
- sn-Glycero-3-phosphocholine => sn-Glycerol 3-phosphate + Choline. sn-Glycero-3-phosphocholine + H2O <=> Choline + sn-Glycerol 3-phosphate (R01030, EC 3.1.4.46). Catalysed by glycerophosphoryl diester phosphodiesterase: Fnod_0617.
- sn-Glycerol 3-phosphate <=> Glycerone phosphate. sn-Glycerol 3-phosphate + NAD+ <=> Glycerone phosphate + NADH + H+ (R00842, EC 1.1.1.94). Catalysed by glycerol-3-phosphate dehydrogenase (NAD(P)+): Fnod_1014.
- 1-Acyl-sn-glycerol 3-phosphate => Phosphatidate. Phosphatidate + CoA <=> 1-Acyl-sn-glycerol 3-phosphate + Acyl-CoA (R02241, EC 2.3.1.51). Catalysed by 1-acyl-sn-glycerol-3-phosphate acyltransferase: Fnod_0928.
- sn-Glycerol 3-phosphate <=> Glycerone phosphate. sn-Glycerol 3-phosphate + NADP+ <=> Glycerone phosphate + NADPH + H+ (R00844, EC 1.1.1.94). Catalysed by glycerol-3-phosphate dehydrogenase (NAD(P)+): Fnod_1014.
- sn-Glycerol 3-phosphate <=> Glycerone phosphate. sn-Glycerol 3-phosphate + FAD <=> Glycerone phosphate + FADH2 (R00848, EC 1.1.5.3). Catalysed by glycerol-3-phosphate dehydrogenase: Fnod_0697.
- sn-Glycerol 3-phosphate => 1-Acyl-sn-glycerol 3-phosphate. Acyl phosphate + sn-Glycerol 3-phosphate <=> 1-Acyl-sn-glycerol 3-phosphate + Orthophosphate (R12241, EC 2.3.1.275). Catalysed by acyl phosphate:glycerol-3-phosphate acyltransferase: Fnod_0924, Fnod_0548.
- sn-Glycero-3-phosphoethanolamine => Ethanolamine + sn-Glycerol 3-phosphate. sn-Glycero-3-phosphoethanolamine + H2O <=> Ethanolamine + sn-Glycerol 3-phosphate (R01470, EC 3.1.4.46). Catalysed by glycerophosphoryl diester phosphodiesterase: Fnod_0617.
- CDP-diacylglycerol => Phosphatidylglycerophosphate. CDP-diacylglycerol + sn-Glycerol 3-phosphate <=> CMP + Phosphatidylglycerophosphate (R01801, EC 2.7.8.5). Catalysed by CDP-diacylglycerol---glycerol-3-phosphate 3-phosphatidyltransferase: Fnod_1289.

[Other genes on the map]
- Fnod_1513: alpha/beta hydrolase fold [K01048; EC 3.1.1.5]
